L-methionine biosynthesis via de novo pathway in Stachybotrys chartarum IBT 7711

Class: Amino-acid biosynthesis. Proteins placed by automatic annotation (unreviewed entries).

Sub-pathway: L-homoserine from L-aspartate
Step 2 of 3: aspartate-semialdehyde dehydrogenase (EC 1.2.1.11). Genes: S7711_00583 (A0A084ATT0)
  L-aspartate 4-semialdehyde + phosphate + NADP(+) = 4-phospho-L-aspartate + NADPH + H(+) [RHEA:24284]
Step 3 of 3: homoserine dehydrogenase (EC 1.1.1.3). Genes: S7711_03254 (A0A084AZM9)
  L-homoserine + NADP(+) = L-aspartate 4-semialdehyde + NADPH + H(+) [RHEA:15761]

Not placed at a step:
Other members. Genes: S7711_06889 (A0A084ANR1)
